# SLC25A37
Organism: Homo sapiens
Evidence: text mining, prediction, high-throughput screens or automatic expansion of pathway diagrams; not curated as such by hand
Identifier: Q9NYZ2
Protein name: Mitoferrin-1

Text-mined or predicted regulation:
1. Transcription factors without a cited paper, each regulates transcription of SLC25A37: ATF1, ZNF274 [HOCOMOCO, ReMap, DoRothEA confidence C]; ATF3, BACH1, CEBPD, CREB3, ELF3, FLI1, FOXP2, GRHL2, IKZF1, IRF1, JUND, KLF1, KLF6, MYNN, NFE2L1, NFE2L2, PRDM1, RUNX2, VDR, ZC3H8, ZHX1, ZNF644 [ReMap, DoRothEA confidence D]; CEBPA, CTCF, E2F1, E2F4, EGR1, ESR1, HNF4A, MITF, PRDM14 [PAZAR, DoRothEA confidence D]; E2F5, NFE2, SMAD3 [ARACNe-GTEx, ReMap, DoRothEA confidence C]; EP300 [ENCODE-distal]; ETS1, FOS, STAT1 [PAZAR, ReMap, DoRothEA confidence B]; GATA2, SPI1 [ENCODE-distal, PAZAR, DoRothEA confidence D]; JUN [ENCODE-distal, ReMap, DoRothEA confidence D]; TAL1 [ENCODE-proximal]